Organism: Sphingomonas baiyangensis. Proteins placed by automatic annotation (unreviewed entries).

Other members. Genes: cobA (FBR43_12050, A0A4U1L542), FBR43_02595 (A0A4U1L9J3)

Pathway: siroheme biosynthesis (porphyrin-containing compound metabolism) in Sphingomonas baiyangensis.
